miR-1251-5p (seed CUCUAGC)
Monodelphis domestica, TargetScanHuman 8.0

Members: mdo-miR-1251-5p ACUCUAGCUGACUAAGGCGCU

Method: default predictions from seed matches in 3' UTRs; a lower score predicts stronger repression; sites lie in this species' sequence aligned to the human 3' UTR, and genes are matched by the human symbol

Cumulative weighted context++ score -0.4 or lower (1):
LEF1

Score from -0.4 to -0.2 (6):
- ADAM10 (ADAM metallopeptidase domain 10)
- CCND2 (cyclin D2)
- DLGAP4 (DLG associated protein 4)
- FBXO28 (F-box protein 28)
- SOX4 (SRY-box transcription factor 4)
- STAG1 (STAG1 cohesin complex component)

Score weaker than -0.2, or not scored (30):
KPNA3, TAOK1, PAPPA, HLF, CUL4A, LMNB2, FOXP2, TPD52, QTMAN, MMP16, EYA3, RPRD2, TWIST1, TNRC6B, TENT5A, CALD1, ESS2, ARK2C, APBB2, WDR7, KIF5A, ANK1, DCAF12, SETD3, PABPN1,
LSM12, SUFU, PKNOX1, PROX1, GRAMD1B
